Organism: Celeribacter halophilus. Proteins placed by automatic annotation (unreviewed entries).

Sub-pathway: 2-hydroxy-3-oxosuccinate from L-tartrate
Step 1 of 1: tartrate dehydrogenase (EC 1.1.1.93); tartrate decarboxylase (EC 4.1.1.73); D-malate dehydrogenase (decarboxylating) (EC 1.1.1.83). Genes: SAMN04488138_1242 (A0A1I3WH05)
  (2R,3S)-tartrate + NAD(+) = 2-hydroxy-3-oxosuccinate + NADH + H(+) [RHEA:16457]
  tartrate + NAD(+) = 2-hydroxy-3-oxosuccinate + NADH + H(+) [RHEA:18853]
  (2R,3R)-tartrate + H(+) = (R)-glycerate + CO2 [RHEA:13317]
  (R)-malate + NAD(+) = pyruvate + CO2 + NADH [RHEA:18365]
  (2R,3R)-tartrate + NAD(+) = 2-hydroxy-3-oxosuccinate + NADH + H(+) [RHEA:15209]

Pathway: tartrate degradation (carbohydrate acid metabolism) in Celeribacter halophilus.
